A KEGG organism pathway
Organism: Haliaeetus leucocephalus (bald eagle) (Eukaryotes > Animals > Birds > Accipitriformes)
Genes are placed on KEGG's reference pathway by orthology. The organism may not use every step.
Only part of this genome's gene assignments is listed here.

[Interactions and regulation (reference wiring, genes placed by orthology)]
GNRH1 activates 104834746 [GNRHR].
104834746 [GNRHR] activates GNAS and GNAQ/GNA11.
GNAS activates ADCY1 group (ADCY1, ADCY2, ADCY3, ADCY5, ADCY6, ADCY7, ADCY8, ADCY9).
ADCY1 group is linked to PRKACB via 3',5'-Cyclic AMP.
PRKACB activates ATF4 by phosphorylation.
GNAQ/GNA11 activates PLCB2 group (PLCB2, PLCB4, PLCB1, 104835260 [PLCB]).
PLCB2 group is linked to ITPR1/ITPR2/ITPR3 via D-myo-Inositol 1,4,5-trisphosphate.
PLCB2 group is linked to PRKCA/PRKCB/PRKCD via Diacylglycerol.
ITPR1/ITPR2/ITPR3 is linked to CALM3 group (CALM3, CALML4, CALM2, CALM1, 104840235 [CALM]) via Calcium cation.
CALM3 group activates CAMK2B group (CAMK2B, CAMK2G, CAMK2D, CAMK2A).
PRKCA/PRKCB/PRKCD acts indirectly on MAP3K1 group (MAP3K1, MAP3K2, MAP3K3, MAP3K4, 104827837 [MAP3K3]), MAPK7, 104839654 [PLA2G4]/104839736 [PLA2G4]/104839738 [PLA2G4], PLD1, SRC and PTK2B.
PRKCA/PRKCB/PRKCD activates RAF1 by phosphorylation.
MAP3K1 group activates MAP2K3/MAP2K6 by phosphorylation.
MAP2K3/MAP2K6 activates MAPK11 group (MAPK11, MAPK12, MAPK14, MAPK13) by phosphorylation.
SRC acts indirectly on CDC42.
SRC activates EGFR by phosphorylation.
SRC indirectly activates HRAS/KRAS/NRAS.
CDC42 acts indirectly on MAP3K1.
MAP3K1 activates MAP2K4/MAP2K7 by phosphorylation.
MAP2K4/MAP2K7 activates MAPK8/MAPK10/MAPK9 by phosphorylation.
MAPK8/MAPK10/MAPK9 activates JUN by phosphorylation.
EGFR activates GRB2.
GRB2 activates SOS1/SOS2.
SOS1/SOS2 activates HRAS/KRAS/NRAS.
HRAS/KRAS/NRAS activates RAF1.
RAF1 activates MAP2K1/MAP2K2 by phosphorylation.
MAP2K1/MAP2K2 activates MAPK1 by phosphorylation.
MMP2 activates HBEGF.
HBEGF activates EGFR.

[Genes]
PLD1 (104835091): phospholipase D1/2 [K01115; EC 3.1.4.4]
MMP2 (104842482): matrix metalloproteinase-2 (gelatinase A) [K01398; EC 3.4.24.24]
CALM3 (104831527): calmodulin [K02183]
CALML4 (104834752): calmodulin [K02183]
CALM2 (104837405): calmodulin [K02183]
104840235: calmodulin [K02183]
CALM1 (104841855): calmodulin [K02183]
PRKCA (104838714): protein kinase C alpha type [K02677; EC 2.7.11.13]
HRAS (104828686): GTPase HRas [K02833]
SOS1 (104828637): son of sevenless [K03099]
SOS2 (104839461): son of sevenless [K03099]
104834746: gonadotropin-releasing hormone II receptor-like [K04280]
PRKACB (104841114): cAMP-dependent protein kinase catalytic subunit beta isoform X1 [K04345; EC 2.7.11.11]
EGFR (104840682): epidermal growth factor receptor [K04361; EC 2.7.10.1]
GRB2 (104839170): growth factor receptor-bound protein 2 [K04364]
RAF1 (104842226): RAF proto-oncogene serine\/threonine-protein kinase isoform X1 [K04366; EC 2.7.11.1]
MAP2K1 (104834611): dual specificity mitogen-activated protein kinase kinase 1 [K04368; EC 2.7.12.2]
MAP2K2 (104828537): dual specificity mitogen-activated protein kinase kinase 2 [K04369; EC 2.7.12.2]
MAPK1 (104840603): mitogen-activated protein kinase 1 [K04371; EC 2.7.11.24]
ATF4 (104830299): cyclic AMP-dependent transcription factor ATF-4 [K04374]
CDC42 (104837807): cell division control protein 42 [K04393]
MAP3K1 (104839945): mitogen-activated protein kinase kinase kinase 1 [K04416; EC 2.7.11.25]
MAP3K2 (104832345): mitogen-activated protein kinase kinase kinase 2 isoform X1 [K04420; EC 2.7.11.25]
104827837: mitogen-activated protein kinase kinase kinase 3-like [K04421; EC 2.7.11.25]
MAP3K3 (104827981): mitogen-activated protein kinase kinase kinase 3 isoform X1 [K04421; EC 2.7.11.25]
MAP3K4 (104842256): mitogen-activated protein kinase kinase kinase 4 [K04428; EC 2.7.11.25]
MAP2K4 (104839249): dual specificity mitogen-activated protein kinase kinase 4 isoform X1 [K04430; EC 2.7.12.2]
MAP2K7 (104832630): dual specificity mitogen-activated protein kinase kinase 7 [K04431; EC 2.7.12.2]
MAP2K3 (104833592): dual specificity mitogen-activated protein kinase kinase 3 [K04432; EC 2.7.12.2]
MAP2K6 (104838787): dual specificity mitogen-activated protein kinase kinase 6 [K04433; EC 2.7.12.2]
MAPK8 (104829319): mitogen-activated protein kinase 8 isoform X1 [K04440; EC 2.7.11.24]
MAPK10 (104829902): mitogen-activated protein kinase 10 isoform X1 [K04440; EC 2.7.11.24]
MAPK9 (104838882): mitogen-activated protein kinase 9 isoform X1 [K04440; EC 2.7.11.24]
MAPK11 (104840382): mitogen-activated protein kinase 11 isoform X1 [K04441; EC 2.7.11.24]
MAPK12 (104840411): mitogen-activated protein kinase 12 [K04441; EC 2.7.11.24]
MAPK14 (104842349): mitogen-activated protein kinase 14 isoform X1 [K04441; EC 2.7.11.24]
MAPK13 (104842350): mitogen-activated protein kinase 13 isoform X1 [K04441; EC 2.7.11.24]
JUN (104840987): transcription factor AP-1 isoform X1 [K04448]
MAPK7 (104836865): mitogen-activated protein kinase 7 [K04464; EC 2.7.11.24]
CAMK2B (104829024): calcium\/calmodulin-dependent protein kinase type II subunit beta [K04515; EC 2.7.11.17]
CAMK2G (104831906): calcium\/calmodulin-dependent protein kinase type II subunit gamma isoform X1 [K04515; EC 2.7.11.17]
CAMK2D (104836798): calcium\/calmodulin-dependent protein kinase type II subunit delta isoform X1 [K04515; EC 2.7.11.17]
CAMK2A (104838901): calcium\/calmodulin-dependent protein kinase type II subunit alpha isoform X1 [K04515; EC 2.7.11.17]
GNAS (104833061): guanine nucleotide-binding protein G(s) subunit alpha [K04632]
GNAQ (104832443): guanine nucleotide-binding protein G(q) subunit alpha [K04634]
GNA11 (104829070): guanine nucleotide-binding protein subunit alpha-11 [K04635]
CACNA1C (104830930): voltage-dependent calcium channel L type alpha-1C [K04850]
CACNA1D (104834968): voltage-dependent calcium channel L type alpha-1D [K04851]
104836181: voltage-dependent calcium channel L type alpha-1F [K04853]
CACNA1S (104842414): voltage-dependent calcium channel L type alpha-1S [K04857]
ITPR1 (104833622): inositol 1,4,5-triphosphate receptor type 1 [K04958]
ITPR2 (104836698): inositol 1,4,5-triphosphate receptor type 2 [K04959]
ITPR3 (104842381): inositol 1,4,5-triphosphate receptor type 3 [K04960]
FSHB (104829473): follitropin subunit beta [K05250]
GNRH1 (104828852): gonadotropin-releasing hormone [K05252]
SRC (104842018): proto-oncogene tyrosine-protein kinase Src isoform X1 [K05704; EC 2.7.10.2]
PLCB2 (104829833): phosphatidylinositol phospholipase C, beta [K05858; EC 3.1.4.11]
104835260: phosphatidylinositol phospholipase C, beta [K05858; EC 3.1.4.11]
PLCB4 (104836308): phosphatidylinositol phospholipase C, beta [K05858; EC 3.1.4.11]
PLCB1 (104836447): phosphatidylinositol phospholipase C, beta [K05858; EC 3.1.4.11]
PTK2B (104841481): protein-tyrosine kinase 2-beta isoform X1 [K05871; EC 2.7.10.2]
PRKCD (104828117): protein kinase C delta type isoform X1 [K06068; EC 2.7.11.13]
KRAS (104836701): GTPase KRas [K07827]
NRAS (104838685): GTPase NRas [K07828]
ADCY1 (104837744): adenylate cyclase 1 [K08041; EC 4.6.1.1]
ADCY2 (104834280): adenylate cyclase 2 [K08042; EC 4.6.1.1]
ADCY3 (104841476): adenylate cyclase 3 [K08043; EC 4.6.1.1]
ADCY5 (104832562): adenylate cyclase 5 [K08045; EC 4.6.1.1]
ADCY6 (104831174): adenylate cyclase 6 [K08046; EC 4.6.1.1]
ADCY7 (104842584): adenylate cyclase 7 [K08047; EC 4.6.1.1]
ADCY8 (104837657): adenylate cyclase 8 [K08048; EC 4.6.1.1]
ADCY9 (104838567): adenylate cyclase 9 [K08049; EC 4.6.1.1]
CGA (104830645): glycoprotein hormones alpha chain [K08522]
HBEGF (104830818): proheparin-binding EGF-like growth factor [K08523]
104839654: cytosolic phospholipase A2 epsilon-like [K16342; EC 3.1.1.4]
104839736: cytosolic phospholipase A2 epsilon-like [K16342; EC 3.1.1.4]
104839738: cytosolic phospholipase A2 epsilon-like [K16342; EC 3.1.1.4]
PRKCB (104833745): protein kinase C beta type [K19662; EC 2.7.11.13]

Name of this pathway: GnRH signaling pathway - Haliaeetus leucocephalus (bald eagle)
KEGG pathway hle04912
Class: Organismal Systems > Endocrine system
